S-adenosylmethioninamine biosynthesis in Ploceus nigricollis

Class: Amine and polyamine biosynthesis. Proteins placed by automatic annotation (unreviewed entries).

Sub-pathway: S-adenosylmethioninamine from S-adenosyl-L-methionine
Step 1 of 1: adenosylmethionine decarboxylase (EC 4.1.1.50). Genes: Amd1 (PLONIG_R07826, A0A7L0YCW0)
  S-adenosyl-L-methionine + H(+) = S-adenosyl 3-(methylsulfanyl)propylamine + CO2 [RHEA:15981]
